Lus10017626.g targets (part 2 of 5)
Linum usitatissimum, PlantRegMap

Method: promoter scan with the factor's binding motif, no further support

Genes with the motif in their promoter, continued:
Lus10024632.g, Lus10029604.g, Lus10016408.g, Lus10033597.g, Lus10042538.g, Lus10022099.g, Lus10020240.g, Lus10005884.g, Lus10003753.g, Lus10037804.g, Lus10019331.g, Lus10042622.g, Lus10034028.g, Lus10012579.g, Lus10012738.g, Lus10008057.g, Lus10030546.g, Lus10026123.g, Lus10040692.g, Lus10022710.g, Lus10016365.g, Lus10028209.g, Lus10029364.g, Lus10023965.g, Lus10029071.g,
Lus10028655.g, Lus10015478.g, Lus10028283.g, Lus10015640.g, Lus10007282.g, Lus10039907.g, Lus10024386.g, Lus10027848.g, Lus10020412.g, Lus10022256.g, Lus10031974.g, Lus10033499.g, Lus10024721.g, Lus10023519.g, Lus10021259.g, Lus10022816.g, Lus10035634.g, Lus10036761.g, Lus10024190.g, Lus10000214.g, Lus10022843.g, Lus10030538.g, Lus10029984.g, Lus10010448.g, Lus10037200.g,
Lus10020413.g, Lus10009255.g, Lus10042389.g, Lus10005636.g, Lus10007849.g, Lus10039040.g, Lus10015385.g, Lus10008098.g, Lus10040612.g, Lus10028744.g, Lus10025955.g, Lus10010282.g, Lus10028557.g, Lus10035332.g, Lus10026923.g, Lus10004596.g, Lus10023740.g, Lus10000828.g, Lus10003978.g, Lus10003780.g, Lus10030442.g, Lus10039405.g, Lus10015713.g, Lus10030404.g, Lus10022933.g,
Lus10013063.g, Lus10002947.g, Lus10042043.g, Lus10019766.g, Lus10042321.g, Lus10032088.g, Lus10007317.g, Lus10005708.g, Lus10029396.g, Lus10029778.g, Lus10002648.g, Lus10037309.g, Lus10003334.g, Lus10023117.g, Lus10003490.g, Lus10013531.g, Lus10031607.g, Lus10012174.g, Lus10041397.g, Lus10024135.g, Lus10007216.g, Lus10031796.g, Lus10020557.g, Lus10038257.g, Lus10043471.g,
Lus10034275.g, Lus10016896.g, Lus10029438.g, Lus10012282.g, Lus10028645.g, Lus10030072.g, Lus10041952.g, Lus10012880.g, Lus10012043.g, Lus10042228.g, Lus10004687.g, Lus10009899.g, Lus10005475.g, Lus10035159.g, Lus10013178.g, Lus10020262.g, Lus10027522.g, Lus10014714.g, Lus10027185.g, Lus10041402.g, Lus10020966.g, Lus10008619.g, Lus10018788.g, Lus10022269.g, Lus10032098.g,
Lus10042382.g, Lus10003905.g, Lus10009186.g, Lus10037496.g, Lus10022908.g, Lus10041139.g, Lus10041475.g, Lus10032379.g, Lus10026186.g, Lus10041579.g, Lus10010781.g, Lus10001621.g, Lus10009900.g, Lus10028382.g, Lus10023510.g, Lus10010934.g, Lus10006744.g, Lus10015484.g, Lus10017847.g, Lus10026997.g, Lus10012911.g, Lus10018270.g, Lus10040526.g, Lus10040681.g, Lus10012024.g,
Lus10027514.g, Lus10008836.g, Lus10035570.g, Lus10028178.g, Lus10013447.g, Lus10020120.g, Lus10006504.g, Lus10020681.g, Lus10018117.g, Lus10000687.g, Lus10033503.g, Lus10022726.g, Lus10020404.g, Lus10041456.g, Lus10028383.g, Lus10013480.g, Lus10018112.g, Lus10015189.g, Lus10038306.g, Lus10036877.g, Lus10011885.g, Lus10012872.g, Lus10001494.g, Lus10003567.g, Lus10032712.g,
Lus10005531.g, Lus10022831.g, Lus10027734.g, Lus10001967.g, Lus10037264.g, Lus10036107.g, Lus10020370.g, Lus10028725.g, Lus10012416.g, Lus10035249.g, Lus10018921.g, Lus10007942.g, Lus10028612.g, Lus10032514.g, Lus10023961.g, Lus10017057.g, Lus10039631.g, Lus10028362.g, Lus10038785.g, Lus10035470.g, Lus10040183.g, Lus10017163.g, Lus10032380.g, Lus10003293.g, Lus10034861.g,
Lus10037851.g, Lus10024308.g, Lus10016056.g, Lus10002876.g, Lus10007845.g, Lus10012513.g, Lus10019772.g, Lus10005594.g, Lus10024521.g, Lus10013813.g, Lus10014176.g, Lus10006691.g, Lus10009790.g, Lus10031690.g, Lus10028689.g, Lus10037560.g, Lus10003659.g, Lus10008441.g, Lus10023509.g, Lus10026740.g, Lus10042835.g, Lus10003761.g, Lus10002297.g, Lus10009533.g, Lus10007760.g,
Lus10037526.g, Lus10014615.g, Lus10040362.g, Lus10003852.g, Lus10013077.g, Lus10010823.g, Lus10037734.g, Lus10016841.g, Lus10003478.g, Lus10007865.g, Lus10027805.g, Lus10025249.g, Lus10036187.g, Lus10010670.g, Lus10010959.g, Lus10029752.g, Lus10007115.g, Lus10040350.g, Lus10024391.g, Lus10033640.g, Lus10023420.g, Lus10017599.g, Lus10007726.g, Lus10016831.g, Lus10025987.g,
Lus10014679.g, Lus10031321.g, Lus10003070.g, Lus10026348.g, Lus10009958.g, Lus10032716.g, Lus10002475.g, Lus10031851.g, Lus10013195.g, Lus10019077.g, Lus10027886.g, Lus10040545.g, Lus10024275.g, Lus10041152.g, Lus10042652.g, Lus10036464.g, Lus10034490.g, Lus10041043.g, Lus10001099.g, Lus10034525.g, Lus10026856.g, Lus10032095.g, Lus10030993.g, Lus10023079.g, Lus10036439.g,
Lus10008875.g, Lus10040534.g, Lus10014979.g, Lus10010342.g, Lus10036561.g, Lus10025204.g, Lus10021230.g, Lus10024551.g, Lus10023540.g, Lus10000960.g, Lus10037563.g, Lus10030134.g, Lus10001929.g, Lus10030520.g, Lus10010661.g, Lus10042564.g, Lus10013499.g, Lus10005859.g, Lus10025136.g, Lus10005917.g, Lus10003807.g, Lus10031493.g, Lus10016434.g, Lus10009008.g, Lus10021175.g,
Lus10000426.g, Lus10005926.g, Lus10041188.g, Lus10039787.g, Lus10038797.g, Lus10016037.g, Lus10014850.g, Lus10025303.g, Lus10042880.g, Lus10039151.g, Lus10011545.g, Lus10003505.g, Lus10000673.g, Lus10039218.g, Lus10023378.g, Lus10036381.g, Lus10013012.g, Lus10005697.g, Lus10036316.g, Lus10002154.g, Lus10033398.g, Lus10033751.g, Lus10039986.g, Lus10023412.g, Lus10030614.g,
Lus10023693.g, Lus10040241.g, Lus10031510.g, Lus10012358.g, Lus10031528.g, Lus10032311.g, Lus10014496.g, Lus10016309.g, Lus10016133.g, Lus10029363.g, Lus10006671.g, Lus10021587.g, Lus10011634.g, Lus10033338.g, Lus10027538.g, Lus10002843.g, Lus10036612.g, Lus10003536.g, Lus10033343.g, Lus10043286.g, Lus10003081.g, Lus10016374.g, Lus10033123.g, Lus10023322.g, Lus10033748.g,
Lus10035392.g, Lus10009798.g, Lus10035150.g, Lus10028304.g, Lus10015930.g, Lus10000451.g, Lus10026917.g, Lus10001023.g, Lus10002916.g, Lus10039355.g, Lus10007461.g, Lus10008101.g, Lus10011625.g, Lus10031836.g, Lus10043013.g, Lus10038455.g, Lus10032891.g, Lus10026947.g, Lus10014795.g, Lus10036372.g, Lus10010277.g, Lus10018692.g, Lus10039969.g, Lus10002704.g, Lus10039172.g,
Lus10015636.g, Lus10016246.g, Lus10029724.g, Lus10007889.g, Lus10017313.g, Lus10024125.g, Lus10036941.g, Lus10033942.g, Lus10018924.g, Lus10014786.g, Lus10021757.g, Lus10023295.g, Lus10014089.g, Lus10034578.g, Lus10006042.g, Lus10014527.g, Lus10010395.g, Lus10032518.g, Lus10038218.g, Lus10014929.g, Lus10028223.g, Lus10005644.g, Lus10020909.g, Lus10001912.g, Lus10006061.g,
Lus10034388.g, Lus10043414.g, Lus10021460.g, Lus10040633.g, Lus10000959.g, Lus10015351.g, Lus10028422.g, Lus10012125.g, Lus10026530.g, Lus10028101.g, Lus10005080.g, Lus10025467.g, Lus10035711.g, Lus10015526.g, Lus10030631.g, Lus10008852.g, Lus10043157.g, Lus10043135.g, Lus10003136.g, Lus10027833.g, Lus10023891.g, Lus10023033.g, Lus10040413.g, Lus10025487.g, Lus10014379.g,
Lus10010508.g, Lus10022013.g, Lus10008688.g, Lus10032878.g, Lus10030657.g, Lus10008419.g, Lus10024770.g, Lus10018667.g, Lus10006417.g, Lus10008125.g, Lus10028253.g, Lus10022485.g, Lus10011668.g, Lus10035683.g, Lus10006369.g, Lus10039524.g, Lus10004842.g, Lus10034201.g, Lus10005586.g, Lus10033820.g, Lus10020709.g, Lus10002484.g, Lus10003078.g, Lus10017019.g, Lus10017161.g,
Lus10033387.g, Lus10016592.g, Lus10018110.g, Lus10016574.g, Lus10021749.g, Lus10037242.g, Lus10033218.g, Lus10007964.g, Lus10012550.g, Lus10041879.g, Lus10009971.g, Lus10010740.g, Lus10041999.g, Lus10040588.g, Lus10042501.g, Lus10036575.g, Lus10025469.g, Lus10021435.g, Lus10002033.g, Lus10001076.g, Lus10011691.g, Lus10025930.g, Lus10041157.g, Lus10011176.g, Lus10029323.g,
Lus10042667.g, Lus10005152.g, Lus10000925.g, Lus10029538.g, Lus10012595.g, Lus10020414.g, Lus10039000.g, Lus10032354.g, Lus10011818.g, Lus10027199.g, Lus10041588.g, Lus10040161.g, Lus10020409.g, Lus10036330.g, Lus10012909.g, Lus10006772.g, Lus10001508.g, Lus10036063.g, Lus10033437.g, Lus10042336.g, Lus10010404.g, Lus10036505.g, Lus10042937.g, Lus10003089.g, Lus10033255.g,
Lus10034622.g, Lus10033074.g, Lus10022053.g, Lus10039023.g, Lus10042898.g, Lus10028226.g, Lus10013397.g, Lus10012058.g, Lus10035073.g, Lus10035959.g, Lus10034803.g, Lus10016254.g, Lus10039971.g, Lus10040828.g, Lus10004128.g, Lus10015656.g, Lus10008330.g, Lus10037586.g, Lus10018039.g, Lus10008773.g, Lus10022497.g, Lus10035676.g, Lus10021293.g, Lus10007302.g, Lus10026081.g,
Lus10023215.g, Lus10032356.g, Lus10023543.g, Lus10016983.g, Lus10022400.g, Lus10034225.g, Lus10010820.g, Lus10026246.g, Lus10022948.g, Lus10013713.g, Lus10002657.g, Lus10035514.g, Lus10003313.g, Lus10024848.g, Lus10005185.g, Lus10035369.g, Lus10037313.g, Lus10011799.g, Lus10008245.g, Lus10012262.g, Lus10038284.g, Lus10012836.g, Lus10001161.g, Lus10025485.g, Lus10034818.g,
Lus10035353.g, Lus10032172.g, Lus10018332.g, Lus10010176.g, Lus10014475.g, Lus10018887.g, Lus10006426.g, Lus10037594.g, Lus10004367.g, Lus10038531.g, Lus10013001.g, Lus10000714.g, Lus10016735.g, Lus10043206.g, Lus10035556.g, Lus10033434.g, Lus10012538.g, Lus10011315.g, Lus10005487.g, Lus10040361.g, Lus10014808.g, Lus10016213.g, Lus10016122.g, Lus10010991.g, Lus10042571.g,
Lus10019353.g, Lus10031290.g, Lus10005775.g, Lus10025755.g, Lus10041613.g, Lus10000347.g, Lus10027385.g, Lus10012588.g, Lus10020420.g, Lus10039657.g, Lus10008283.g, Lus10021226.g, Lus10024132.g, Lus10005603.g, Lus10039312.g, Lus10001387.g, Lus10010569.g, Lus10018480.g, Lus10023294.g, Lus10014213.g, Lus10032931.g, Lus10032355.g, Lus10018265.g, Lus10027717.g, Lus10011722.g,
Lus10001654.g, Lus10034182.g, Lus10014013.g, Lus10010957.g, Lus10030747.g, Lus10038449.g, Lus10030028.g, Lus10000469.g, Lus10011516.g, Lus10041906.g, Lus10035653.g, Lus10002778.g, Lus10039537.g, Lus10005680.g, Lus10022308.g, Lus10026839.g, Lus10021952.g, Lus10005325.g, Lus10037156.g, Lus10027026.g, Lus10014919.g, Lus10022977.g, Lus10039672.g, Lus10035808.g, Lus10023489.g,
Lus10020832.g, Lus10022458.g, Lus10025300.g, Lus10007266.g, Lus10039595.g, Lus10033874.g, Lus10008964.g, Lus10039648.g, Lus10037791.g, Lus10033444.g, Lus10020688.g, Lus10011622.g, Lus10028152.g, Lus10030019.g, Lus10025685.g, Lus10036496.g, Lus10034892.g, Lus10023432.g, Lus10002328.g, Lus10025296.g, Lus10022802.g, Lus10024052.g, Lus10004432.g, Lus10017304.g, Lus10036651.g,
Lus10029246.g, Lus10011107.g, Lus10031005.g, Lus10024129.g, Lus10026653.g, Lus10015704.g, Lus10013616.g, Lus10033243.g, Lus10027766.g, Lus10021333.g, Lus10011491.g, Lus10034591.g, Lus10043351.g, Lus10017121.g, Lus10020543.g, Lus10002791.g, Lus10034003.g, Lus10025905.g, Lus10008166.g, Lus10042385.g, Lus10023644.g, Lus10035328.g, Lus10011953.g, Lus10014631.g, Lus10036649.g,
Lus10038747.g, Lus10037921.g, Lus10033394.g, Lus10031240.g, Lus10036416.g, Lus10027509.g, Lus10012231.g, Lus10035866.g, Lus10020129.g, Lus10014231.g, Lus10009981.g, Lus10031901.g, Lus10003992.g, Lus10022580.g, Lus10042617.g, Lus10040973.g, Lus10001549.g, Lus10008872.g, Lus10030904.g, Lus10008787.g, Lus10010796.g, Lus10031474.g, Lus10025740.g, Lus10029561.g, Lus10033272.g,
Lus10017229.g, Lus10033610.g, Lus10017834.g, Lus10040693.g, Lus10004912.g, Lus10023058.g, Lus10029969.g, Lus10005039.g, Lus10021954.g, Lus10033659.g, Lus10014892.g, Lus10027035.g, Lus10034379.g, Lus10021166.g, Lus10014131.g, Lus10008353.g, Lus10026415.g, Lus10027293.g, Lus10033016.g, Lus10018564.g, Lus10011513.g, Lus10016762.g, Lus10024010.g, Lus10021500.g, Lus10024805.g,
Lus10008949.g, Lus10031264.g, Lus10030996.g, Lus10009770.g, Lus10019790.g, Lus10013551.g, Lus10019814.g, Lus10036687.g, Lus10039132.g, Lus10004885.g, Lus10026939.g, Lus10040044.g, Lus10042717.g, Lus10013909.g, Lus10029453.g, Lus10011854.g, Lus10038977.g, Lus10022286.g, Lus10011686.g, Lus10038857.g, Lus10033426.g, Lus10026337.g, Lus10032194.g, Lus10041921.g, Lus10036192.g,
Lus10033279.g, Lus10036344.g, Lus10009765.g, Lus10002934.g, Lus10022311.g, Lus10040816.g, Lus10040414.g, Lus10036710.g, Lus10029213.g, Lus10006427.g, Lus10002198.g, Lus10003308.g, Lus10014515.g, Lus10023000.g, Lus10001406.g, Lus10029654.g, Lus10017796.g, Lus10007994.g, Lus10004904.g, Lus10029661.g, Lus10024184.g, Lus10032829.g, Lus10019959.g, Lus10042298.g, Lus10006738.g,
Lus10004246.g, Lus10031738.g, Lus10043361.g, Lus10009685.g, Lus10006408.g, Lus10023968.g, Lus10021177.g, Lus10024809.g, Lus10029721.g, Lus10001937.g, Lus10032241.g, Lus10020264.g, Lus10015055.g, Lus10040339.g, Lus10014490.g, Lus10001461.g, Lus10032018.g, Lus10040704.g, Lus10029255.g, Lus10025841.g, Lus10041947.g, Lus10007545.g, Lus10025636.g, Lus10041885.g, Lus10029772.g,
Lus10033367.g, Lus10020515.g, Lus10001594.g, Lus10011270.g, Lus10013792.g, Lus10022307.g, Lus10034101.g, Lus10027067.g, Lus10028849.g, Lus10004892.g, Lus10014427.g, Lus10042402.g, Lus10039128.g, Lus10011616.g, Lus10028922.g, Lus10014802.g, Lus10020099.g, Lus10042735.g, Lus10033697.g, Lus10030603.g, Lus10034820.g, Lus10030220.g, Lus10019591.g, Lus10035830.g, Lus10002149.g,
Lus10030746.g, Lus10017242.g, Lus10028264.g, Lus10042477.g, Lus10005790.g, Lus10028094.g, Lus10018929.g, Lus10016513.g, Lus10015471.g, Lus10038721.g, Lus10022624.g, Lus10012443.g, Lus10036050.g, Lus10006035.g, Lus10022693.g, Lus10002493.g, Lus10026989.g, Lus10041533.g, Lus10041566.g, Lus10018541.g, Lus10028484.g, Lus10043033.g, Lus10019920.g, Lus10009791.g, Lus10016863.g,
Lus10027496.g, Lus10001133.g, Lus10021961.g, Lus10025687.g, Lus10016907.g, Lus10034762.g, Lus10022330.g, Lus10015757.g, Lus10035407.g, Lus10023797.g, Lus10014952.g, Lus10012792.g, Lus10041727.g, Lus10016601.g, Lus10035494.g, Lus10003295.g, Lus10015921.g, Lus10040994.g, Lus10027995.g, Lus10017558.g, Lus10030143.g, Lus10032252.g, Lus10022453.g, Lus10010590.g, Lus10015715.g,
Lus10006373.g, Lus10037145.g, Lus10029755.g, Lus10036409.g, Lus10015184.g, Lus10000270.g, Lus10018150.g, Lus10022201.g, Lus10015644.g, Lus10037501.g, Lus10022140.g, Lus10008035.g, Lus10016353.g, Lus10021572.g, Lus10033091.g, Lus10005657.g, Lus10005568.g, Lus10038184.g, Lus10003146.g, Lus10036242.g, Lus10025357.g, Lus10008227.g, Lus10013866.g, Lus10037267.g, Lus10027355.g,
Lus10042566.g, Lus10027686.g, Lus10019174.g, Lus10025549.g, Lus10040904.g, Lus10032288.g, Lus10037561.g, Lus10007004.g, Lus10027990.g, Lus10031500.g, Lus10018240.g, Lus10026899.g, Lus10011096.g, Lus10008685.g, Lus10009418.g, Lus10019447.g, Lus10035247.g, Lus10004740.g, Lus10024777.g, Lus10015610.g, Lus10037438.g, Lus10015899.g, Lus10032328.g, Lus10021450.g, Lus10032629.g,
Lus10014283.g, Lus10009250.g, Lus10030989.g, Lus10006425.g, Lus10028139.g, Lus10015877.g, Lus10015090.g, Lus10039177.g, Lus10040163.g, Lus10042844.g, Lus10016740.g, Lus10001360.g, Lus10014195.g, Lus10009036.g, Lus10038033.g, Lus10025098.g, Lus10018282.g, Lus10000582.g, Lus10018615.g, Lus10002090.g, Lus10017071.g, Lus10035502.g, Lus10001994.g, Lus10029147.g, Lus10029050.g,
Lus10040785.g, Lus10028282.g, Lus10023177.g, Lus10030861.g, Lus10013529.g, Lus10017709.g, Lus10019520.g, Lus10038835.g, Lus10015790.g, Lus10006133.g, Lus10002460.g, Lus10038511.g, Lus10042409.g, Lus10014326.g, Lus10011866.g, Lus10015382.g, Lus10018263.g, Lus10012117.g, Lus10001098.g, Lus10042332.g, Lus10029620.g, Lus10008460.g, Lus10018382.g, Lus10012389.g, Lus10029521.g,
Lus10020422.g, Lus10001732.g, Lus10041541.g, Lus10042007.g, Lus10008541.g, Lus10014354.g, Lus10031351.g, Lus10032720.g, Lus10001515.g, Lus10007643.g, Lus10041259.g, Lus10004996.g, Lus10030456.g, Lus10037424.g, Lus10033799.g, Lus10015834.g, Lus10012468.g, Lus10014613.g, Lus10032612.g, Lus10015901.g, Lus10031271.g, Lus10008650.g, Lus10016344.g, Lus10042699.g, Lus10010786.g,
Lus10008436.g, Lus10039651.g, Lus10019870.g, Lus10009633.g, Lus10023995.g, Lus10025454.g, Lus10023257.g, Lus10024775.g, Lus10024574.g, Lus10013025.g, Lus10025951.g, Lus10005853.g, Lus10006820.g, Lus10039821.g, Lus10038307.g, Lus10035191.g, Lus10015371.g, Lus10028716.g, Lus10041406.g, Lus10023708.g, Lus10012457.g, Lus10027163.g, Lus10035984.g, Lus10018728.g, Lus10027666.g,
Lus10016901.g, Lus10010269.g, Lus10043119.g, Lus10003170.g, Lus10037944.g, Lus10009215.g, Lus10024796.g, Lus10038153.g, Lus10020932.g, Lus10028359.g, Lus10002500.g, Lus10000556.g, Lus10011151.g, Lus10021687.g, Lus10009538.g, Lus10038403.g, Lus10022387.g, Lus10041494.g, Lus10036594.g, Lus10033410.g, Lus10042103.g, Lus10009283.g, Lus10016176.g, Lus10018441.g, Lus10007983.g,
Lus10001363.g, Lus10025229.g, Lus10004806.g, Lus10039146.g, Lus10031098.g, Lus10021767.g, Lus10002961.g, Lus10010076.g, Lus10011809.g, Lus10017943.g, Lus10007110.g, Lus10003877.g, Lus10025737.g, Lus10012283.g, Lus10002996.g, Lus10019487.g, Lus10004204.g, Lus10016014.g, Lus10032077.g, Lus10010612.g, Lus10026490.g, Lus10022260.g, Lus10037215.g, Lus10003624.g, Lus10038303.g,
Lus10001398.g, Lus10036142.g, Lus10029835.g, Lus10041763.g, Lus10000878.g, Lus10019275.g, Lus10007731.g, Lus10014510.g, Lus10039459.g, Lus10035334.g, Lus10042796.g, Lus10020877.g, Lus10029983.g, Lus10003083.g, Lus10037426.g, Lus10024850.g, Lus10014918.g, Lus10034585.g, Lus10020510.g, Lus10016874.g, Lus10021375.g, Lus10022162.g, Lus10033912.g, Lus10000439.g, Lus10013714.g,
Lus10026110.g, Lus10024170.g, Lus10013407.g, Lus10022392.g, Lus10042275.g, Lus10010077.g, Lus10000388.g, Lus10005772.g, Lus10000656.g, Lus10030850.g, Lus10011346.g, Lus10028278.g, Lus10018960.g, Lus10001059.g, Lus10022323.g, Lus10038656.g, Lus10019328.g, Lus10004694.g, Lus10023309.g, Lus10019381.g, Lus10039751.g, Lus10007065.g, Lus10024240.g, Lus10042650.g, Lus10004405.g,
Lus10035442.g, Lus10020269.g, Lus10035201.g, Lus10039225.g, Lus10027898.g, Lus10015885.g, Lus10036726.g, Lus10039979.g, Lus10004757.g, Lus10024174.g, Lus10039748.g, Lus10008018.g, Lus10004591.g, Lus10011706.g, Lus10012557.g, Lus10043314.g, Lus10023865.g, Lus10038137.g, Lus10023284.g, Lus10014342.g, Lus10012109.g, Lus10041488.g, Lus10033593.g, Lus10013717.g, Lus10017439.g,
Lus10006482.g, Lus10014849.g, Lus10042407.g, Lus10003392.g, Lus10036484.g, Lus10012241.g, Lus10013808.g, Lus10017821.g, Lus10025880.g, Lus10003256.g, Lus10013744.g, Lus10021768.g, Lus10027835.g, Lus10001392.g, Lus10002758.g, Lus10014601.g, Lus10042862.g, Lus10003603.g, Lus10038219.g, Lus10016183.g, Lus10009854.g, Lus10005045.g, Lus10023307.g, Lus10015962.g, Lus10020928.g,
Lus10039532.g, Lus10013961.g, Lus10012926.g, Lus10038168.g, Lus10003210.g, Lus10024414.g, Lus10026978.g, Lus10027596.g, Lus10025166.g, Lus10020147.g, Lus10034926.g, Lus10011113.g, Lus10016988.g, Lus10034894.g, Lus10042288.g, Lus10020921.g, Lus10015233.g, Lus10038818.g, Lus10037030.g, Lus10023357.g, Lus10005034.g, Lus10033680.g, Lus10027202.g, Lus10036304.g, Lus10042144.g,
Lus10007272.g, Lus10018676.g, Lus10000701.g, Lus10017070.g, Lus10036578.g, Lus10039477.g, Lus10032199.g, Lus10009474.g, Lus10041216.g, Lus10014917.g, Lus10001012.g, Lus10041730.g, Lus10019453.g, Lus10039137.g, Lus10037045.g, Lus10020255.g, Lus10005880.g, Lus10017996.g, Lus10016734.g, Lus10010532.g, Lus10004525.g, Lus10007844.g, Lus10025933.g, Lus10012973.g, Lus10001203.g,
Lus10035199.g, Lus10026035.g, Lus10041009.g, Lus10039675.g, Lus10011048.g, Lus10025848.g, Lus10017257.g, Lus10013917.g, Lus10013028.g, Lus10040773.g, Lus10020086.g, Lus10012090.g, Lus10025244.g, Lus10024073.g, Lus10025461.g, Lus10020430.g, Lus10036339.g, Lus10004272.g, Lus10042503.g, Lus10035284.g, Lus10007087.g, Lus10041062.g, Lus10027621.g, Lus10009954.g, Lus10000234.g,
Lus10038763.g, Lus10017536.g, Lus10028163.g, Lus10040644.g, Lus10035373.g, Lus10005298.g, Lus10037083.g, Lus10022078.g, Lus10038764.g, Lus10034607.g, Lus10029678.g, Lus10033466.g, Lus10042049.g, Lus10020521.g, Lus10033962.g, Lus10009794.g, Lus10019958.g, Lus10004220.g, Lus10038292.g, Lus10014504.g, Lus10030411.g, Lus10007752.g, Lus10018536.g, Lus10007743.g, Lus10022858.g,
Lus10001756.g, Lus10008162.g, Lus10037772.g, Lus10017635.g, Lus10008276.g, Lus10037429.g, Lus10042286.g, Lus10038268.g, Lus10011398.g, Lus10030333.g, Lus10028168.g, Lus10005637.g, Lus10012539.g, Lus10028512.g, Lus10001215.g, Lus10006967.g, Lus10022981.g, Lus10021927.g, Lus10036340.g, Lus10023980.g, Lus10006237.g, Lus10039274.g, Lus10026896.g, Lus10036400.g, Lus10009750.g,
Lus10022095.g, Lus10040604.g, Lus10033604.g, Lus10013684.g, Lus10036479.g, Lus10010268.g, Lus10009353.g, Lus10005807.g, Lus10002566.g, Lus10009631.g, Lus10008527.g, Lus10013161.g, Lus10025996.g, Lus10035255.g, Lus10023772.g, Lus10001894.g, Lus10041635.g, Lus10016181.g, Lus10017804.g, Lus10010472.g, Lus10003215.g, Lus10019244.g, Lus10024246.g, Lus10016080.g, Lus10027073.g,
Lus10004620.g, Lus10026519.g, Lus10040517.g, Lus10030880.g, Lus10000521.g, Lus10036891.g, Lus10020380.g, Lus10006160.g, Lus10012481.g, Lus10026611.g, Lus10035169.g, Lus10032801.g, Lus10032853.g, Lus10009444.g, Lus10004102.g, Lus10032351.g, Lus10018401.g, Lus10010016.g, Lus10030115.g, Lus10042062.g, Lus10002210.g, Lus10020458.g, Lus10014212.g, Lus10004191.g, Lus10015209.g,
Lus10031593.g, Lus10019127.g, Lus10023008.g, Lus10029578.g, Lus10025046.g, Lus10030813.g, Lus10028267.g, Lus10006037.g, Lus10040910.g, Lus10017284.g, Lus10011741.g, Lus10016609.g, Lus10004259.g, Lus10025796.g, Lus10023900.g, Lus10007560.g, Lus10030396.g, Lus10030424.g, Lus10036327.g, Lus10017721.g, Lus10018528.g, Lus10022255.g, Lus10042739.g, Lus10008579.g, Lus10031932.g,
Lus10007130.g, Lus10000966.g, Lus10021903.g, Lus10015721.g, Lus10010031.g, Lus10019407.g, Lus10018206.g, Lus10004042.g, Lus10012352.g, Lus10012361.g, Lus10040505.g, Lus10018815.g, Lus10018987.g, Lus10041845.g, Lus10014614.g, Lus10005950.g, Lus10020751.g, Lus10021299.g, Lus10025507.g, Lus10035554.g, Lus10005319.g, Lus10009524.g, Lus10004186.g, Lus10030602.g, Lus10016624.g,
Lus10014160.g, Lus10016373.g, Lus10011200.g, Lus10027240.g, Lus10008160.g, Lus10035186.g, Lus10010337.g, Lus10019641.g, Lus10029523.g, Lus10014568.g, Lus10040796.g, Lus10009785.g, Lus10000327.g, Lus10013656.g, Lus10027737.g, Lus10000881.g, Lus10019423.g, Lus10017153.g, Lus10002849.g, Lus10041734.g, Lus10036408.g, Lus10004454.g, Lus10011780.g, Lus10040582.g, Lus10035058.g,
Lus10030750.g, Lus10000834.g, Lus10028244.g, Lus10018269.g, Lus10021200.g, Lus10039610.g, Lus10022585.g, Lus10017962.g, Lus10032582.g, Lus10034420.g, Lus10011452.g, Lus10021197.g, Lus10038049.g, Lus10018423.g, Lus10023053.g, Lus10026113.g, Lus10003343.g, Lus10020104.g, Lus10025835.g, Lus10032116.g, Lus10001899.g, Lus10024854.g, Lus10015511.g, Lus10029132.g, Lus10026156.g,
Lus10042690.g, Lus10021119.g, Lus10005268.g, Lus10012773.g, Lus10033975.g, Lus10007226.g, Lus10008869.g, Lus10035118.g, Lus10032862.g, Lus10041989.g, Lus10030585.g, Lus10000787.g, Lus10026720.g, Lus10008489.g, Lus10014128.g, Lus10033724.g, Lus10030644.g, Lus10021229.g, Lus10043463.g, Lus10036985.g, Lus10000728.g, Lus10014884.g, Lus10016675.g, Lus10041338.g, Lus10001934.g,
Lus10023828.g, Lus10029045.g, Lus10000920.g, Lus10013321.g, Lus10008275.g, Lus10025446.g, Lus10009438.g, Lus10002063.g, Lus10039323.g, Lus10016296.g, Lus10031734.g, Lus10006955.g, Lus10028493.g, Lus10007387.g, Lus10001932.g, Lus10030176.g, Lus10015042.g, Lus10016939.g, Lus10042100.g, Lus10023298.g, Lus10024930.g, Lus10034799.g, Lus10022504.g, Lus10032250.g, Lus10019504.g,
Lus10007826.g, Lus10014967.g, Lus10025802.g, Lus10007331.g, Lus10005264.g, Lus10022480.g, Lus10023647.g, Lus10029163.g, Lus10014055.g, Lus10024975.g, Lus10011166.g, Lus10010515.g, Lus10029500.g, Lus10002468.g, Lus10035319.g, Lus10002363.g, Lus10007347.g, Lus10004288.g, Lus10001772.g, Lus10042308.g, Lus10034821.g, Lus10011457.g, Lus10020701.g, Lus10041744.g, Lus10002412.g,
Lus10041182.g, Lus10002103.g, Lus10011240.g, Lus10028521.g, Lus10016531.g, Lus10033192.g, Lus10032232.g, Lus10018859.g, Lus10013658.g, Lus10035897.g, Lus10035559.g, Lus10003420.g, Lus10002022.g, Lus10025155.g, Lus10016654.g, Lus10017433.g, Lus10041455.g, Lus10011220.g, Lus10016022.g, Lus10016932.g, Lus10034862.g, Lus10038209.g, Lus10021592.g, Lus10007633.g, Lus10030219.g,
Lus10036827.g, Lus10027130.g, Lus10035000.g, Lus10001205.g, Lus10019755.g, Lus10042232.g, Lus10016521.g, Lus10019846.g, Lus10005186.g, Lus10013922.g, Lus10000957.g, Lus10001135.g, Lus10018956.g, Lus10041669.g, Lus10027551.g, Lus10038613.g, Lus10002580.g, Lus10028563.g, Lus10029284.g, Lus10021970.g, Lus10041905.g, Lus10043211.g, Lus10040019.g, Lus10021362.g, Lus10042850.g,
Lus10031165.g, Lus10025616.g, Lus10036028.g, Lus10039421.g, Lus10033205.g, Lus10025766.g, Lus10021538.g, Lus10030901.g, Lus10020892.g, Lus10040299.g, Lus10017169.g, Lus10042635.g, Lus10042292.g, Lus10035934.g, Lus10008750.g, Lus10028045.g, Lus10039109.g, Lus10012984.g, Lus10033773.g, Lus10009571.g, Lus10028285.g, Lus10023143.g, Lus10007471.g, Lus10001697.g, Lus10039933.g,
Lus10025162.g, Lus10013501.g, Lus10023801.g, Lus10025211.g, Lus10012271.g, Lus10021710.g, Lus10028375.g, Lus10024130.g, Lus10038333.g, Lus10023684.g, Lus10013265.g, Lus10032900.g, Lus10041421.g, Lus10020875.g, Lus10024819.g, Lus10022365.g, Lus10008784.g, Lus10043016.g, Lus10018708.g, Lus10021813.g, Lus10007482.g, Lus10007410.g, Lus10009041.g, Lus10010423.g, Lus10012878.g,
Lus10029416.g, Lus10025577.g, Lus10007427.g, Lus10020309.g, Lus10017856.g, Lus10014174.g, Lus10017316.g, Lus10034108.g, Lus10015559.g, Lus10004472.g, Lus10035922.g, Lus10030172.g, Lus10031685.g, Lus10011707.g, Lus10028736.g, Lus10014687.g, Lus10008034.g, Lus10025623.g, Lus10025479.g, Lus10036061.g, Lus10035526.g, Lus10033566.g, Lus10031997.g, Lus10033128.g, Lus10027819.g,
Lus10013797.g, Lus10040799.g, Lus10017300.g, Lus10004401.g, Lus10007434.g, Lus10016416.g, Lus10007454.g, Lus10004827.g, Lus10033624.g, Lus10028015.g, Lus10030586.g, Lus10013678.g, Lus10002877.g, Lus10004638.g, Lus10024790.g, Lus10041601.g, Lus10008823.g, Lus10000262.g, Lus10021912.g, Lus10015707.g, Lus10028998.g, Lus10013184.g, Lus10013338.g, Lus10011629.g, Lus10039573.g,
Lus10036826.g, Lus10037308.g, Lus10032230.g, Lus10004678.g, Lus10041254.g, Lus10023862.g, Lus10018770.g, Lus10040095.g, Lus10028665.g, Lus10033456.g, Lus10000636.g, Lus10020880.g, Lus10024074.g, Lus10043269.g, Lus10013316.g, Lus10007388.g, Lus10012432.g, Lus10006256.g, Lus10033252.g, Lus10004366.g, Lus10003253.g, Lus10002700.g, Lus10029270.g, Lus10026607.g, Lus10005649.g,
Lus10018655.g, Lus10003432.g, Lus10030822.g, Lus10040007.g, Lus10027505.g, Lus10037702.g, Lus10007401.g, Lus10030604.g, Lus10025169.g, Lus10039086.g, Lus10033666.g, Lus10016680.g, Lus10035880.g, Lus10020610.g, Lus10027935.g, Lus10012086.g, Lus10013646.g, Lus10018457.g, Lus10028515.g, Lus10008847.g, Lus10004465.g, Lus10037562.g, Lus10002343.g, Lus10034941.g, Lus10036039.g,
Lus10019107.g, Lus10014721.g, Lus10040467.g, Lus10025314.g, Lus10028257.g, Lus10034919.g, Lus10041335.g, Lus10029252.g, Lus10035198.g, Lus10008617.g, Lus10015439.g, Lus10018729.g, Lus10020166.g, Lus10023803.g, Lus10039644.g, Lus10010455.g, Lus10021286.g, Lus10011747.g, Lus10040246.g, Lus10040276.g, Lus10028677.g, Lus10012181.g, Lus10004053.g, Lus10014296.g, Lus10022152.g,
Lus10032283.g, Lus10041941.g, Lus10006749.g, Lus10030692.g, Lus10008396.g, Lus10040207.g, Lus10012754.g, Lus10004930.g, Lus10035447.g, Lus10023210.g, Lus10008929.g, Lus10011259.g, Lus10001160.g, Lus10014102.g, Lus10002257.g, Lus10040790.g, Lus10025126.g, Lus10024710.g, Lus10038557.g, Lus10036326.g, Lus10037219.g, Lus10000462.g, Lus10012391.g, Lus10021951.g, Lus10041217.g,
Lus10004127.g, Lus10004497.g, Lus10016318.g, Lus10002723.g, Lus10021070.g, Lus10032242.g, Lus10005461.g, Lus10026518.g, Lus10006390.g, Lus10017841.g, Lus10032923.g, Lus10030886.g, Lus10041593.g, Lus10009198.g, Lus10040712.g, Lus10025782.g, Lus10010540.g, Lus10001055.g, Lus10001062.g, Lus10004190.g, Lus10041729.g, Lus10021976.g, Lus10041534.g, Lus10005506.g, Lus10022129.g
